tRNA charging

Organism: Saccharomyces cerevisiae S288C
Source: YeastCyc 27.5
This pathway was predicted computationally in this organism.

Reactions in order:
1. initiator tRNAMet + L-methionine + ATP => an L-methionyl-[initiator tRNAMet] + diphosphate + AMP (EC 6.1.1.10; RXN-16165)
   enzyme: methionine--tRNA ligase, encoded by MSM1 (YGR171C)
2. a tRNAGly + glycine + ATP => a glycyl-[tRNAGly] + diphosphate + AMP (EC 6.1.1.14; GLYCINE--TRNA-LIGASE-RXN)
   enzyme: Glycyl-tRNA Synthase, encoded by GRS2 (YPR081C), GRS1 (YBR121C)
3. a tRNAHis + L-histidine + ATP => an L-histidyl-[tRNAHis] + diphosphate + AMP (EC 6.1.1.21; HISTIDINE--TRNA-LIGASE-RXN)
   enzyme: Histidine-Trna Synthetase, encoded by HTS1 (YPR033C)
4. L-lysine + a tRNALys + ATP => an L-lysyl-[tRNALys] + diphosphate + AMP (EC 6.1.1.6; LYSINE--TRNA-LIGASE-RXN)
   enzyme: Mitochondrial aminoacyl-tRNA Synthetase, lysine (K), encoded by MSK1 (YNL073W)
   enzyme: Lysyl (K) tRNA Synthetase, encoded by KRS1 (YDR037W)
5. elongator tRNAMet + L-methionine + ATP => an L-methionyl-[elongator tRNAMet] + diphosphate + AMP (EC 6.1.1.10; METHIONINE--TRNA-LIGASE-RXN)
   enzyme: Mitochondrial aminoacyl-tRNA Synthetase, Methionine, encoded by MSM1 (YGR171C)
   enzyme: MEthionyl-tRNA Synthetase, encoded by MES1 (YGR264C)
6. a tRNAPhe + L-phenylalanine + ATP => an L-phenylalanyl-[tRNAPhe] + diphosphate + AMP (EC 6.1.1.20; PHENYLALANINE--TRNA-LIGASE-RXN)
   enzyme: Mitochondrial aminoacyl-tRNA Synthetase, Phenylalanine (F), encoded by MSF1 (YPR047W)
   enzyme: phenylalanyl (F)-tRNA Synthetase, gene not recorded (protein CPX-1738)
7. a tRNAPro + L-proline + ATP => an L-prolyl-[tRNAPro] + diphosphate + AMP (EC 6.1.1.15; PROLINE--TRNA-LIGASE-RXN)
   enzyme: proline—tRNA ligase, encoded by YHR020W, AIM10 (YER087W)
8. a tRNAser + L-serine + ATP => an L-seryl-[tRNAser] + diphosphate + AMP (EC 6.1.1.11; SERINE--TRNA-LIGASE-RXN)
   enzyme: serine—tRNA ligase, encoded by DIA4 (YHR011W), SES1 (YDR023W)
9. a tRNAThr + L-threonine + ATP => an L-threonyl-[tRNAThr] + diphosphate + AMP (EC 6.1.1.3; THREONINE--TRNA-LIGASE-RXN)
   enzyme: Mitochondrial aminoacyl-tRNA Synthetase, Threonine, encoded by MST1 (YKL194C)
   enzyme: THreonyl tRNA Synthetase, encoded by THS1 (YIL078W)
10. L-tryptophan + a tRNATrp + ATP => AMP + diphosphate + an L-tryptophanyl-[tRNATrp] (EC 6.1.1.2; TRYPTOPHAN--TRNA-LIGASE-RXN)
   enzyme: W (tryptophan) RS (tRNA synthetase), encoded by WRS1 (YOL097C)
   enzyme: Mitochondrial aminoacyl-tRNA Synthetase, tryptophan (W), encoded by MSW1 (YDR268W)
11. a tRNATyr + L-tyrosine + ATP => an L-tyrosyl-[tRNATyr] + diphosphate + AMP (EC 6.1.1.1; TYROSINE--TRNA-LIGASE-RXN)
   enzyme: Mitochondrial aminoacyl-tRNA Synthetase, tyrosine (Y), encoded by MSY1 (YPL097W)
   enzyme: TYrosyl-tRNA Synthetase, encoded by TYS1 (YGR185C)
12. tRNAasp + L-aspartate + ATP => an L-aspartyl-[tRNAasp] + diphosphate + AMP (EC 6.1.1.23, 6.1.1.12; ASPARTATE--TRNA-LIGASE-RXN)
   enzyme: Mitochondrial aminoacyl-tRNA Synthetase, Aspartate (D), encoded by MSD1 (YPL104W)
13. tRNAAsn + L-asparagine + ATP => an L-asparaginyl-[tRNAAsn] + diphosphate + AMP (EC 6.1.1.22; ASPARAGINE--TRNA-LIGASE-RXN)
   enzyme: asparagine--tRNA ligase, encoded by DED81 (YHR019C), SLM5 (YCR024C)
14. a tRNAAla + L-alanine + ATP => an L-alanyl-[tRNAAla] + diphosphate + AMP (EC 6.1.1.7; ALANINE--TRNA-LIGASE-RXN)
   enzyme: putative alanine--tRNA ligase, encoded by YNL040W
   enzyme: ALAnyl-tRNA synthetase, encoded by ALA1 (YOR335C)
15. a tRNAVal + L-valine + ATP => an L-valyl-[tRNAVal] + diphosphate + AMP (EC 6.1.1.9; VALINE--TRNA-LIGASE-RXN)
   enzyme: VAlyl-tRNA Synthetase, encoded by VAS1 (YGR094W)
16. a tRNALeu + L-leucine + ATP => an L-leucyl-[tRNALeu] + diphosphate + AMP (EC 6.1.1.4; LEUCINE--TRNA-LIGASE-RXN)
   enzyme: Cell Division Cycle, encoded by CDC60 (YPL160W)
   enzyme: Nuclear Accommodation of Mitochondria, encoded by NAM2 (YLR382C)
17. a tRNAIle + L-isoleucine + ATP => an L-isoleucyl-[tRNAIle] + diphosphate + AMP (EC 6.1.1.5; ISOLEUCINE--TRNA-LIGASE-RXN)
   enzyme: Isoleucyl tRNA Synthetase of Mitochondria, encoded by ISM1 (YPL040C)
   enzyme: isoleucine--tRNA ligase, encoded by ILS1 (YBL076C)
18. a tRNAglu + L-glutamate + ATP => an L-glutamyl-[tRNAGlu] + diphosphate + AMP (EC 6.1.1.17; GLURS-RXN)
   enzyme: Mitochondrial aminoacyl-tRNA Synthetase, Glutamate (E), encoded by MSE1 (YOL033W)
   enzyme: GlUtamyl-tRNA Synthetase, encoded by GUS1 (YGL245W)
19. a tRNAGln + L-glutamine + ATP => an L-glutaminyl-[tRNAGln] + diphosphate + AMP (EC 6.1.1.18; GLUTAMINE--TRNA-LIGASE-RXN)
   enzyme: GLutamiNe metabolism, encoded by GLN4 (YOR168W)
20. a tRNACys + L-cysteine + ATP => an L-cysteinyl-[tRNACys] + diphosphate + AMP (EC 6.1.1.16; CYSTEINE--TRNA-LIGASE-RXN)
   enzyme: YNL247W, encoded by YNL247W
21. a tRNAArg + L-arginine + ATP => an L-arginyl-[tRNAArg] + diphosphate + AMP (EC 6.1.1.19; ARGININE--TRNA-LIGASE-RXN)
   enzyme: arginine--tRNA ligase, encoded by MSR1 (YHR091C), YDR341C

Genes (37): MSM1, GRS2, GRS1, HTS1, MSK1, KRS1, MES1, MSF1, YHR020W, AIM10, DIA4, SES1, MST1, THS1, WRS1, MSW1, MSY1, TYS1, MSD1, DED81, SLM5, YNL040W, ALA1, VAS1, CDC60, NAM2, ISM1, ILS1, MSE1, GUS1, GLN4, CRS1, MSR1, YDR341C, FRS2, TRR4, TRT2

Identifier: TRNA-CHARGING-PWY
Pathway class: Aminoacyl-tRNA Charging; Metabolic Clusters
Evidence: computational
